Thiamine biosynthesis in Vagococcus penaei CD276T

Genome GCF_001998885.1 (Bacilli); 5 of 11 orthologous groups present.

- ThiD, Hydroxymethylpyrimidine/phosphomethylpyrimidine kinase (COG0351; EC 2.7.1.49;EC 2.7.4.7): BW732_RS00100 (WP_077274877.1, 275 aa), BW732_RS02645 (WP_161485500.1, 244 aa), BW732_RS05680 (WP_179946089.1, 278 aa), BW732_RS08720 (WP_077276385.1, 261 aa)
  4-amino-5-hydroxymethyl-2-methylpyrimidine + ATP = 4-amino-2-methyl-5-(phosphooxymethyl)pyrimidine + ADP + H(+); 4-amino-2-methyl-5-(phosphooxymethyl)pyrimidine + ATP = 4-amino-2-methyl-5-(diphosphooxymethyl)pyrimidine + ADP
- ThiE, Thiamine monophosphate synthase (COG0352; EC 2.5.1.3): BW732_RS00095 (WP_077274876.1, 215 aa)
  (1) 2-[(2R,5Z)-2-carboxy-4-methylthiazol-5(2H)-ylidene]ethyl phosphate + 4-amino-2-methyl-5-(diphosphooxymethyl)pyrimidine + 2 H(+) = thiamine phosphate + CO2 + diphosphate. (2) 2-(2-carboxy-4-methylthiazol-5-yl)ethyl phosphate + 4-amino-2-methyl-5-(diphosphooxymethyl)pyrimidine + 2 H(+) = thiamine phosphate + CO2 + diphosphate. (3) 4-methyl-5-(2-phosphooxyethyl)-thiazole + 4-amino-2-methyl-5-(diphosphooxymethyl)pyrimidine + H(+) = thiamine phosphate + diphosphate
- ThiI, Adenylyl- and sulfurtransferase ThiI (COG0301; EC 2.8.1.4): BW732_RS09090 (WP_077276455.1, 405 aa)
  [ThiI sulfur-carrier protein]-S-sulfanyl-L-cysteine + a uridine in tRNA + 2 reduced [2Fe-2S]-[ferredoxin] + ATP + H(+) = [ThiI sulfur-carrier protein]-L-cysteine + a 4-thiouridine in tRNA + 2 oxidized [2Fe-2S]-[ferredoxin] + AMP + diphosphate
- ThiM, Hydroxyethylthiazole kinase (COG2145; EC 2.7.1.50): BW732_RS00090 (WP_077274875.1, 285 aa)
  5-(2-hydroxyethyl)-4-methylthiazole + ATP = 4-methyl-5-(2-phosphooxyethyl)-thiazole + ADP + H(+)
- ThiN, Thiamine pyrophosphokinase (COG1564; EC 2.7.6.2): BW732_RS07360 (WP_228414925.1, 223 aa)
  thiamine + ATP = thiamine diphosphate + AMP + H(+)
Not found in this genome: ThiC (COG0422), ThiS (COG2104), ThiG (COG2022), ThiH (COG1060), ThiL (COG0611), ThiR (COG1992)
